flavonol biosynthesis

Organism: Linum usitatissimum
Source: FlaxCyc enzyme list, placed on PMN pathways by enzyme name (computationally predicted pathway/genome database)

Identifier: PWY-3101
Pathway class: Flavonol Biosynthesis
Linked pathways: (+)-dihydrokaempferol -> syringetin biosynthesis -> flavonoid biosynthesis
Evidence in the reference record: experimental
References: PMID 20357139

Summary (from the reference record of this pathway):
3 major flavonoids have been described from leaves of greenhouse grown Arabidopsis (ecotype Ws): (1) kaempferol-3-O-gentiobioside-7-rhamnoside, (2) kampferol 3-O-β-D-glucopyranoside-7-O-α-L-rhamnopyranoside and (3) kaempferol 3-O-α-L-rhamnopyranoside-7-O-α-L-rhmnopyranoside. The exact sequence of reactions is not known; here, one of the possibilities is given [PMID 10514319]. In seeds, quercetin is the primary flavonol and kaempferol is the main flavonol in whole flowers, discussed in [PMID 9112784].

Reactions in order:
1. (+)-dihydrokaempferol + NADPH + dioxygen => (+)-taxifolin + NADP+ + H2O (EC 1.14.13.21; RXN-525)
   enzyme: flavonoid 3'-monooxygenase, encoded by LUS10014999.G, LUS10030216.G, LUS10005995.G, LUS10001670.G, LUS10017742.G, LUS10017334.G, LUS10040526.G, LUS10040525.G, LUS10015788.G, LUS10021620.G, LUS10024582.G, LUS10008112.G, LUS10013150.G, LUS10032856.G, LUS10021158.G
2. (+)-taxifolin + dioxygen + NADPH + H+ => (+)-dihydromyricetin + NADP+ + H2O (EC 1.14.13; RXN-13718)
   no enzyme is linked to this step in the database
3. (+)-dihydrokaempferol + 2 dioxygen + 2 NADPH + H+ => (+)-dihydromyricetin + 2 NADP+ + 2 H2O (EC 1.14.13.88; RXN-7782)
   no enzyme is linked to this step in the database
4. (+)-dihydromyricetin + 2-oxoglutarate + dioxygen => myricetin + succinate + CO2 + H2O (EC 1.14.20.6; RXN-8450)
   no enzyme is linked to this step in the database
   follows step 2
5. (+)-dihydrokaempferol + 2-oxoglutarate + dioxygen => kaempferol + succinate + CO2 + H2O + H+ (EC 1.14.11.23; RXN1F-93)
   enzyme: Flavonol synthase, encoded by LUS10037292.G, LUS10024230.G, LUS10025620.G, LUS10025619.G, LUS10028068.G, LUS10016145.G, LUS10008824.G
6. kaempferol + NADPH + H+ + dioxygen => quercetin + NADP+ + H2O (EC 1.14.13.21; RXN-12510)
   no enzyme is linked to this step in the database
7. (+)-taxifolin + 2-oxoglutarate + dioxygen => quercetin + succinate + CO2 + H2O (EC 1.14.20.6; RXN-527)
   enzyme: Flavonol synthase, encoded by LUS10037292.G, LUS10024230.G, LUS10025620.G, LUS10025619.G, LUS10028068.G, LUS10016145.G, LUS10008824.G
   follows step 1

Genes (22): LUS10014999.G, LUS10030216.G, LUS10005995.G, LUS10001670.G, LUS10017742.G, LUS10017334.G, LUS10040526.G, LUS10040525.G, LUS10015788.G, LUS10021620.G, LUS10024582.G, LUS10008112.G, LUS10013150.G, LUS10032856.G, LUS10021158.G, LUS10037292.G, LUS10024230.G, LUS10025620.G, LUS10025619.G, LUS10028068.G, LUS10016145.G, LUS10008824.G
